Organism: Penelope pileata. Proteins placed by automatic annotation (unreviewed entries).

Member: diacylglycerol kinase (ATP) (EC 2.7.1.107). Genes: Dgki (PENPIL_R06265, A0A851NMT1)
  a 1,2-diacyl-sn-glycerol + ATP = a 1,2-diacyl-sn-glycero-3-phosphate + ADP + H(+) [RHEA:10272]
  1,2-di-(9Z-octadecenoyl)-sn-glycerol + ATP = 1,2-di-(9Z-octadecenoyl)-sn-glycero-3-phosphate + ADP + H(+) [RHEA:40327]
  1-octadecanoyl-2-(5Z,8Z,11Z,14Z-eicosatetraenoyl)-sn-glycerol + ATP = 1-octadecanoyl-2-(5Z,8Z,11Z,14Z-eicosatetraenoyl)-sn-glycero-3-phosphate + ADP + H(+) [RHEA:40323]
Member: diacylglycerol kinase (ATP) (EC 2.7.1.107). Genes: Dgkb_1 (PENPIL_R01485, A0A851P4K9)
  a 1,2-diacyl-sn-glycerol + ATP = a 1,2-diacyl-sn-glycero-3-phosphate + ADP + H(+) [RHEA:10272]
  1,2-di-(9Z-octadecenoyl)-sn-glycerol + ATP = 1,2-di-(9Z-octadecenoyl)-sn-glycero-3-phosphate + ADP + H(+) [RHEA:40327]
  1-octadecanoyl-2-(5Z,8Z,11Z,14Z-eicosatetraenoyl)-sn-glycerol + ATP = 1-octadecanoyl-2-(5Z,8Z,11Z,14Z-eicosatetraenoyl)-sn-glycero-3-phosphate + ADP + H(+) [RHEA:40323]
  1,2-didecanoyl-sn-glycerol + ATP = 1,2-didecanoyl-sn-glycero-3-phosphate + ADP + H(+) [RHEA:43428]
Member: diacylglycerol kinase (ATP) (EC 2.7.1.107). Genes: Dgkd_1 (PENPIL_R00417, A0A851NI10), Dgkh_1 (PENPIL_R06551, A0A851P5D6)
  1,2-di-(9Z-octadecenoyl)-sn-glycerol + ATP = 1,2-di-(9Z-octadecenoyl)-sn-glycero-3-phosphate + ADP + H(+) [RHEA:40327]
  a 1,2-diacyl-sn-glycerol + ATP = a 1,2-diacyl-sn-glycero-3-phosphate + ADP + H(+) [RHEA:10272]
Member: diacylglycerol kinase (ATP) (EC 2.7.1.107); ceramide kinase (EC 2.7.1.138); acylglycerol kinase (EC 2.7.1.94). Genes: Agk (PENPIL_R06266, A0A851N8S3)
  1,2-di-(9Z-octadecenoyl)-sn-glycerol + ATP = 1,2-di-(9Z-octadecenoyl)-sn-glycero-3-phosphate + ADP + H(+) [RHEA:40327]
  a 1,2-diacyl-sn-glycerol + ATP = a 1,2-diacyl-sn-glycero-3-phosphate + ADP + H(+) [RHEA:10272]
  a 2-acylglycerol + ATP = a 2-acyl-sn-glycerol 3-phosphate + ADP + H(+) [RHEA:39847]
  an N-acylsphing-4-enine + ATP = an N-acylsphing-4-enine 1-phosphate + ADP + H(+) [RHEA:17929]
  1-(9Z-octadecenoyl)-sn-glycerol + ATP = 1-(9Z-octadecenoyl)-sn-glycero-3-phosphate + ADP + H(+) [RHEA:41079]
  a 1-acyl-sn-glycerol + ATP = a 1-acyl-sn-glycero-3-phosphate + ADP + H(+) [RHEA:33747]
  1-(5Z,8Z,11Z,14Z-eicosatetraenoyl)-sn-glycerol + ATP = 1-(5Z,8Z,11Z,14Z-eicosatetraenoyl)-sn-glycero-3-phosphate + ADP + H(+) [RHEA:43328]
  1-hexadecanoyl-sn-glycerol + ATP = 1-hexadecanoyl-sn-glycero-3-phosphate + ADP + H(+) [RHEA:43308]
  N-(hexanoyl)sphing-4-enine + ATP = N-hexanoylsphing-4-enine 1-phosphate + ADP + H(+) [RHEA:43312]
  2-(5Z,8Z,11Z,14Z-eicosatetraenoyl)-glycerol + ATP = 2-(5Z,8Z,11Z,14Z-eicosatetraenoyl)-sn-glycero-3-phosphate + ADP + H(+) [RHEA:43316]
  a monoacylglycerol + ATP = a monoacyl-sn-glycero-3-phosphate + ADP + H(+) [RHEA:19293]
Member: diacylglycerol kinase (ATP) (EC 2.7.1.107). Genes: Dgkb_0 (PENPIL_R03132, A0A851NBT8)
  1,2-di-(9Z-octadecenoyl)-sn-glycerol + ATP = 1,2-di-(9Z-octadecenoyl)-sn-glycero-3-phosphate + ADP + H(+) [RHEA:40327]
  a 1,2-diacyl-sn-glycerol + ATP = a 1,2-diacyl-sn-glycero-3-phosphate + ADP + H(+) [RHEA:10272]
  1-octadecanoyl-2-(5Z,8Z,11Z,14Z-eicosatetraenoyl)-sn-glycerol + ATP = 1-octadecanoyl-2-(5Z,8Z,11Z,14Z-eicosatetraenoyl)-sn-glycero-3-phosphate + ADP + H(+) [RHEA:40323]
  1,2-didecanoyl-sn-glycerol + ATP = 1,2-didecanoyl-sn-glycero-3-phosphate + ADP + H(+) [RHEA:43428]
Member: diacylglycerol kinase (ATP) (EC 2.7.1.107); alkylglycerol kinase (EC 2.7.1.93). Genes: Dgkz (PENPIL_R09837, A0A851NPG2)
  1,2-di-(9Z-octadecenoyl)-sn-glycerol + ATP = 1,2-di-(9Z-octadecenoyl)-sn-glycero-3-phosphate + ADP + H(+) [RHEA:40327]
  a 1,2-diacyl-sn-glycerol + ATP = a 1,2-diacyl-sn-glycero-3-phosphate + ADP + H(+) [RHEA:10272]
  1-octadecanoyl-2-(5Z,8Z,11Z,14Z-eicosatetraenoyl)-sn-glycerol + ATP = 1-octadecanoyl-2-(5Z,8Z,11Z,14Z-eicosatetraenoyl)-sn-glycero-3-phosphate + ADP + H(+) [RHEA:40323]
  1,2-didecanoyl-sn-glycerol + ATP = 1,2-didecanoyl-sn-glycero-3-phosphate + ADP + H(+) [RHEA:43428]
  a 1-O-alkyl-sn-glycerol + ATP = a 1-O-alkyl-sn-glycero-3-phosphate + ADP + H(+) [RHEA:16937]
  1-O-alkyl-2-acyl-sn-glycerol + ATP = 1-O-alkyl-2-acyl-sn-glycero-3-phosphate + ADP + H(+) [RHEA:44072]
  1-O-hexadecyl-2-acetyl-sn-glycerol + ATP = 1-O-hexadecyl-2-acetyl-sn-glycero-3-phosphate + ADP + H(+) [RHEA:41676]
  1-O-hexadecyl-sn-glycerol + ATP = 1-O-hexadecyl-sn-glycero-3-phosphate + ADP + H(+) [RHEA:41672]
  1-O-hexadecyl-2-(9Z-octadecenoyl)-sn-glycerol + ATP = 1-O-hexadecyl-2-(9Z-octadecenoyl)-sn-glycero-3-phosphate + ADP + H(+) [RHEA:40407]
  1-O-hexadecyl-2-(5Z,8Z,11Z,14Z-eicosatetraenoyl)-sn-glycerol + ATP = 1-O-hexadecyl-2-(5Z,8Z,11Z,14Z-eicosatetraenoyl)-sn-glycero-3-phosphate + ADP + H(+) [RHEA:40403]
  1-hexadecanoyl-2-(9Z-octadecenoyl)-sn-glycerol + ATP = 1-hexadecanoyl-2-(9Z-octadecenoyl)-sn-glycero-3-phosphate + ADP + H(+) [RHEA:43416]
  1,2-di-(5Z,8Z,11Z,14Z)-eicosatetraenoyl-sn-glycerol + ATP = 1,2-di-(5Z,8Z,11Z,14Z)-eicosatetraenoyl-sn-glycero-3-phosphate + ADP + H(+) [RHEA:40351]
  1-hexadecanoyl-2-(5Z,8Z,11Z,14Z-eicosatetraenoyl)-sn-glycerol + ATP = 1-hexadecanoyl-2-(5Z,8Z,11Z,14Z-eicosatetraenoyl)-sn-glycero-3-phosphate + ADP + H(+) [RHEA:40335]
  1-eicosanoyl-2-(5Z,8Z,11Z,14Z)-eicosatetraenoyl-sn-glycerol + ATP = 1-eicosanoyl-2-(5Z,8Z,11Z,14Z)-eicosatetraenoyl-sn-glycero-3-phosphate + ADP + H(+) [RHEA:40331]
  1-octadecanoyl-2-(4Z,7Z,10Z,13Z,16Z,19Z-docosahexaenoyl)-sn-glycerol + ATP = 1-octadecanoyl-2-(4Z,7Z,10Z,13Z,16Z,19Z-docosahexaenoyl)-sn-glycero-3-phosphate + ADP + H(+) [RHEA:40359]
  1-octadecanoyl-2-(9Z-octadecenoyl)-sn-glycerol + ATP = 1-octadecanoyl-2-(9Z-octadecenoyl)-sn-glycero-3-phosphate + ADP + H(+) [RHEA:43424]
  1,2-ditetradecanoyl-sn-glycerol + ATP = 1,2-ditetradecanoyl-sn-glycero-3-phosphate + ADP + H(+) [RHEA:43444]
  1-(9Z-octadecenoyl)-2-hexadecanoyl-sn-glycerol + ATP = 1-(9Z)-octadecenoyl-2-hexadecanoyl-sn-glycero-3-phosphate + ADP + H(+) [RHEA:43420]
Member: diacylglycerol kinase (ATP) (EC 2.7.1.107); alkylglycerol kinase (EC 2.7.1.93). Genes: Dgkq (PENPIL_R13053, A0A851NVT1)
  1,2-di-(9Z-octadecenoyl)-sn-glycerol + ATP = 1,2-di-(9Z-octadecenoyl)-sn-glycero-3-phosphate + ADP + H(+) [RHEA:40327]
  a 1,2-diacyl-sn-glycerol + ATP = a 1,2-diacyl-sn-glycero-3-phosphate + ADP + H(+) [RHEA:10272]
  1-octadecanoyl-2-(5Z,8Z,11Z,14Z-eicosatetraenoyl)-sn-glycerol + ATP = 1-octadecanoyl-2-(5Z,8Z,11Z,14Z-eicosatetraenoyl)-sn-glycero-3-phosphate + ADP + H(+) [RHEA:40323]
  1-O-alkyl-2-acyl-sn-glycerol + ATP = 1-O-alkyl-2-acyl-sn-glycero-3-phosphate + ADP + H(+) [RHEA:44072]
  a 1-O-alkyl-sn-glycerol + ATP = a 1-O-alkyl-sn-glycero-3-phosphate + ADP + H(+) [RHEA:16937]
  1-O-hexadecyl-sn-glycerol + ATP = 1-O-hexadecyl-sn-glycero-3-phosphate + ADP + H(+) [RHEA:41672]
  1-O-hexadecyl-2-acetyl-sn-glycerol + ATP = 1-O-hexadecyl-2-acetyl-sn-glycero-3-phosphate + ADP + H(+) [RHEA:41676]
Member: diacylglycerol kinase (ATP) (EC 2.7.1.107). Genes: Dgke (PENPIL_R03584, A0A851N7K9)
  1,2-di-(9Z-octadecenoyl)-sn-glycerol + ATP = 1,2-di-(9Z-octadecenoyl)-sn-glycero-3-phosphate + ADP + H(+) [RHEA:40327]
  a 1,2-diacyl-sn-glycerol + ATP = a 1,2-diacyl-sn-glycero-3-phosphate + ADP + H(+) [RHEA:10272]
  1-octadecanoyl-2-(9Z,12Z)-octadecadienoyl-sn-glycerol + ATP = 1-octadecanoyl-2-(9Z,12Z-octadecadienoyl)-sn-glycero-3-phosphate + ADP + H(+) [RHEA:40339]
  1,2-di-(5Z,8Z,11Z,14Z)-eicosatetraenoyl-sn-glycerol + ATP = 1,2-di-(5Z,8Z,11Z,14Z)-eicosatetraenoyl-sn-glycero-3-phosphate + ADP + H(+) [RHEA:40351]
  1-hexadecanoyl-2-(5Z,8Z,11Z,14Z-eicosatetraenoyl)-sn-glycerol + ATP = 1-hexadecanoyl-2-(5Z,8Z,11Z,14Z-eicosatetraenoyl)-sn-glycero-3-phosphate + ADP + H(+) [RHEA:40335]
  1-eicosanoyl-2-(5Z,8Z,11Z,14Z)-eicosatetraenoyl-sn-glycerol + ATP = 1-eicosanoyl-2-(5Z,8Z,11Z,14Z)-eicosatetraenoyl-sn-glycero-3-phosphate + ADP + H(+) [RHEA:40331]
  1,2-di-(9Z,12Z-octadecadienoyl)-sn-glycerol + ATP = 1,2-di-(9Z,12Z-octadecadienoyl)-sn-glycero-3-phosphate + ADP + H(+) [RHEA:40355]

Pathway: glycerolipid metabolism (lipid metabolism) in Penelope pileata.
